Gut microbiome atlas model msp_0306: Vitamin B6 metabolism
Organism: Firmicutes bacterium CAG:176 (metagenomic species pangenome msp_0306)
7 reactions.
The model file names no subsystems; reactions are grouped by the subsystem or pathway that their identifiers have in BiGG, VMH, KEGG or MetaCyc, so a group may be only a fragment of its pathway.

1. ATP:pyridoxal 5'-phosphotransferase, EC 2.7.1.35
   ATP + Pyridoxal => ADP + Pyridoxal phosphate  (cytosol)

2. ATP:pyridoxal 5'-phosphotransferase, EC 2.7.1.35
   ATP + Pyridoxol => ADP + Pyridoxine phosphate  (cytosol)

3. ATP:pyridoxal 5'-phosphotransferase, EC 2.7.1.35
   ATP + PM => ADP + Pyridoxamine phosphate  (cytosol)

4. O-Phospho-4-hydroxy-L-threonine:2-oxoglutarate aminotransferase, EC 2.6.1.52
   2-Oxoglutarate + 4-(Phosphonooxy)-threonine <=> L-Glutamate + 2-Oxo-3-hydroxy-4-phosphobutanoate  (cytosol)

5. O-Phospho-4-hydroxy-L-threonine phospho-lyase (adding water), EC 4.2.3.1
   H2O + 4-(Phosphonooxy)-threonine => Phosphate + H+ + 4-Hydroxy-L-threonine  (cytosol)

6. NAD-dependent threonine 4-phosphate dehydrogenase, EC 1.1.1.262
   NAD + 4-(Phosphonooxy)-threonine <=> NADH + H+ + 2-Amino-3-oxo-4-phosphonooxybutyrate  (cytosol)

7. rxn05116
   H+ + 2-Amino-3-oxo-4-phosphonooxybutyrate => CO2 + 3-Amino-2-oxopropyl phosphate  (cytosol)